MapMan bin: Chromatin organisation > post-translational histone modification > histone acetylation > NuA4 histone acetyltransferase complex > module shared with NuA4/SWR1 complexes
Species: Allium sativum
Database: MapMan bin assignment (PLAZA 5.0)
Identifier: 12.3.1.1.5
Parent bin: Chromatin organisation > post-translational histone modification > histone acetylation > NuA4 histone acetyltransferase complex
Child terms with annotated genes: Chromatin organisation > post-translational histone modification > histone acetylation > NuA4 histone acetyltransferase complex > module shared with NuA4/SWR1 complexes > component ARP4 (1); Chromatin organisation > post-translational histone modification > histone acetylation > NuA4 histone acetyltransferase complex > module shared with NuA4/SWR1 complexes > component YAF9 (1); Chromatin organisation > post-translational histone modification > histone acetylation > NuA4 histone acetyltransferase complex > module shared with NuA4/SWR1 complexes > recruitment factor component SWC4 (1)

Chromatin organisation > post-translational histone modification > histone acetylation > NuA4 histone acetyltransferase complex > module shared with NuA4/SWR1 complexes > component ARP4 (1):
Asa4G06070

Chromatin organisation > post-translational histone modification > histone acetylation > NuA4 histone acetyltransferase complex > module shared with NuA4/SWR1 complexes > component YAF9 (1):
- Asa6G00843

Chromatin organisation > post-translational histone modification > histone acetylation > NuA4 histone acetyltransferase complex > module shared with NuA4/SWR1 complexes > recruitment factor component SWC4 (1):
- Asa6G05141
